L-asparagine biosynthesis in Caloramator proteoclasticus DSM 10124

Class: Amino-acid biosynthesis. Proteins placed by automatic annotation (unreviewed entries).

Sub-pathway: L-asparagine from L-aspartate (ammonia route)
Step 1 of 1: aspartate--ammonia ligase (EC 6.3.1.1). Genes: asnA (SAMN02746091_00984, A0A1M4VTG4)
  L-aspartate + NH4(+) + ATP = L-asparagine + AMP + diphosphate + H(+) [RHEA:11372]
